Tetrahydrofolate interconversion in Leptospira ognonensis

Class: One-carbon metabolism. Proteins placed by automatic annotation (unreviewed entries).

Member: glycine hydroxymethyltransferase (EC 2.1.2.1). Genes: glyA (EHQ58_11330, A0A4R9K1K2)
  (6R)-5,10-methylene-5,6,7,8-tetrahydrofolate + glycine + H2O = (6S)-5,6,7,8-tetrahydrofolate + L-serine [RHEA:15481]
Member: methylenetetrahydrofolate reductase (NADH) (EC 1.5.1.54); methylenetetrahydrofolate reductase [NAD(P)H] (EC 1.5.1.20). Genes: metF (EHQ58_07465, A0A4R9K577)
  (6S)-5-methyl-5,6,7,8-tetrahydrofolate + NAD(+) = (6R)-5,10-methylene-5,6,7,8-tetrahydrofolate + NADH + H(+) [RHEA:19821]
Member: methylenetetrahydrofolate dehydrogenase (NADP(+)) (EC 1.5.1.5); methenyltetrahydrofolate cyclohydrolase (EC 3.5.4.9). Genes: folD (EHQ58_14325, A0A4R9JWP9)
  (6R)-5,10-methylene-5,6,7,8-tetrahydrofolate + NADP(+) = (6R)-5,10-methenyltetrahydrofolate + NADPH [RHEA:22812]
  (6R)-5,10-methenyltetrahydrofolate + H2O = (6R)-10-formyltetrahydrofolate + H(+) [RHEA:23700]
